Organism: Oryza sativa Japonica Group
Source: PlantRegMap (part 3 of 10)

Genes with the motif in their promoter, continued:
LOC_Os09g28170, LOC_Os11g32210, LOC_Os10g05000, LOC_Os12g06910, LOC_Os10g24500, LOC_Os01g20000, LOC_Os03g27160, LOC_Os01g33869, LOC_Os05g10750, LOC_Os07g25660, LOC_Os05g37580, LOC_Os07g27540, LOC_Os07g03458, LOC_Os05g09580, LOC_Os07g44630, LOC_Os05g44690, LOC_Os12g04850, LOC_Os12g06120, LOC_Os02g28600, LOC_Os09g19780, LOC_Os02g18490, LOC_Os08g06474, LOC_Os01g21270, LOC_Os09g12920, LOC_Os06g30650,
LOC_Os05g26610, LOC_Os05g14810, LOC_Os08g38690, LOC_Os03g27770, LOC_Os08g41690, LOC_Os11g08590, LOC_Os11g29190, LOC_Os10g30960, LOC_Os04g58600, LOC_Os03g01780, LOC_Os02g41570, LOC_Os10g36070, LOC_Os01g18970, LOC_Os06g15330, LOC_Os03g45400, LOC_Os03g40780, LOC_Os05g16160, LOC_Os09g26010, LOC_Os07g29320, LOC_Os12g14140, LOC_Os12g40290, LOC_Os06g02770, LOC_Os08g17650, LOC_Os04g01240, LOC_Os12g27025,
LOC_Os01g14970, LOC_Os11g07820, LOC_Os08g16700, LOC_Os08g05990, LOC_Os03g61550, LOC_Os08g25100, LOC_Os07g12480, LOC_Os05g02690, LOC_Os11g16480, LOC_Os04g08250, LOC_Os02g43220, LOC_Os02g46120, LOC_Os04g19870, LOC_Os05g37940, LOC_Os03g47614, LOC_Os02g20830, LOC_Os09g20790, LOC_Os08g44240, LOC_Os09g21100, LOC_Os09g16440, LOC_Os01g18350, LOC_Os03g31540, LOC_Os03g05160, LOC_Os02g03180, LOC_Os01g62500,
LOC_Os12g35550, LOC_Os12g41370, LOC_Os11g28770, LOC_Os08g22320, LOC_Os11g41240, LOC_Os07g49300, LOC_Os06g40010, LOC_Os12g29150, LOC_Os11g48010, LOC_Os03g12815, LOC_Os01g10320, LOC_Os01g22490, LOC_Os02g16080, LOC_Os07g02192, LOC_Os03g55100, LOC_Os06g47600, LOC_Os06g14750, LOC_Os06g09830, LOC_Os07g24390, LOC_Os03g31410, LOC_Os12g32210, LOC_Os08g24510, LOC_Os03g30264, LOC_Os03g11150, LOC_Os12g14030,
LOC_Os01g24440, LOC_Os05g49070, LOC_Os06g08005, LOC_Os02g38180, LOC_Os07g41120, LOC_Os06g18870, LOC_Os01g42850, LOC_Os08g14490, LOC_Os01g73840, LOC_Os11g45500, LOC_Os06g24630, LOC_Os07g44260, LOC_Os04g36020, LOC_Os02g34270, LOC_Os11g09220, LOC_Os11g29480, LOC_Os11g18770, LOC_Os04g14760, LOC_Os08g32770, LOC_Os02g12520, LOC_Os12g39010, LOC_Os01g09970, LOC_Os08g13110, LOC_Os05g31840, LOC_Os12g36000,
LOC_Os12g36020, LOC_Os11g16590, LOC_Os11g08780, LOC_Os10g31300, LOC_Os02g51400, LOC_Os03g02300, LOC_Os06g38764, NCL1, LOC_Os12g39890, LOC_Os07g25280, LOC_Os11g17340, LOC_Os06g30770, LOC_Os02g53950, LOC_Os04g03510, LOC_Os06g16710, LOC_Os06g01820, LOC_Os08g30170, LOC_Os02g33200, LOC_Os08g16720, LOC_Os07g23590, LOC_Os06g04560, LOC_Os11g28950, LOC_Os09g09810, LOC_Os03g17070, LOC_Os02g08050,
LOC_Os11g44790, LOC_Os06g27720, LOC_Os09g07310, LOC_Os03g35750, LOC_Os06g50620, LOC_Os05g19280, LOC_Os04g43164, LOC_Os04g09410, LOC_Os06g09840, LOC_Os06g45170, LOC_Os08g21710, LOC_Os06g12190, LOC_Os06g30420, LOC_Os07g22310, LOC_Os11g12250, LOC_Os05g08414, LOC_Os11g05320, LOC_Os02g32210, LOC_Os08g37345, LOC_Os08g07830, LOC_Os07g04970, LOC_Os01g40050, LOC_Os08g42680, LOC_Os05g05870, LOC_Os12g42560,
LOC_Os06g02510, LOC_Os09g39820, LOC_Os05g08570, LOC_Os05g41980, LOC_Os08g37720, LOC_Os03g61470, LOC_Os10g25220, LOC_Os05g49670, LOC_Os04g07750, LOC_Os09g03790, LOC_Os10g37010, LOC_Os04g52800, LOC_Os06g23504, LOC_Os05g26180, LOC_Os03g30680, LOC_Os11g07600, LOC_Os06g11520, LOC_Os02g40860, LOC_Os11g36010, LOC_Os01g14940, LOC_Os02g35240, LOC_Os09g03330, LOC_Os08g40560, LOC_Os06g48110, LOC_Os12g12020,
LOC_Os06g07070, LOC_Os11g03450, LOC_Os03g56640, LOC_Os06g42210, LOC_Os09g34860, LOC_Os12g42530, LOC_Os12g02700, LOC_Os08g38330, LOC_Os03g59990, LOC_Os12g16130, LOC_Os12g27560, LOC_Os11g38930, LOC_Os03g54063, LOC_Os12g36550, LOC_Os06g31340, LOC_Os05g51250, LOC_Os01g42370, LOC_Os10g42500, LOC_Os04g51960, LOC_Os11g44084, LOC_Os07g29110, LOC_Os01g17430, LOC_Os09g09960, LOC_Os12g04490, LOC_Os07g03780,
LOC_Os08g27370, LOC_Os09g26500, LOC_Os02g02580, LOC_Os01g32540, LOC_Os07g34050, LOC_Os08g14220, LOC_Os02g08380, LOC_Os08g05460, LOC_Os08g16410, LOC_Os02g12100, LOC_Os09g36735, LOC_Os08g45090, LOC_Os08g02340, LOC_Os02g50060, LOC_Os05g18524, LOC_Os10g35940, LOC_Os08g15220, LOC_Os08g09360, LOC_Os01g55880, LOC_Os05g32610, LOC_Os11g14530, LOC_Os04g25950, LOC_Os12g12060, LOC_Os08g28810, LOC_Os01g06240,
LOC_Os01g21550, LOC_Os02g58470, LOC_Os05g13960, LOC_Os06g05710, LOC_Os04g25180, LOC_Os10g21660, LOC_Os05g46430, LOC_Os09g11890, LOC_Os07g39990, LOC_Os05g22470, LOC_Os05g34040, LOC_Os10g34390, LOC_Os07g29240, LOC_Os10g30600, LOC_Os01g06460, LOC_Os05g22650, LOC_Os08g42510, LOC_Os01g47550, LOC_Os04g26841, LOC_Os05g02564, LOC_Os04g52680, LOC_Os02g32410, LOC_Os04g41080, LOC_Os07g45010, LOC_Os01g48650,
LOC_Os11g07590, LOC_Os11g31470, LOC_Os03g26784, LOC_Os10g41050, LOC_Os08g42950, LOC_Os07g04690, LOC_Os12g33180, LOC_Os03g14810, LOC_Os07g20450, LOC_Os02g55090, LOC_Os05g40030, LOC_Os05g48650, LOC_Os01g48780, LOC_Os09g32190, LOC_Os04g39220, LOC_Os01g18950, LOC_Os03g31090, LOC_Os11g14240, LOC_Os06g35890, LOC_Os01g12870, LOC_Os07g45560, LOC_Os07g18540, LOC_Os02g17470, LOC_Os09g26490, LOC_Os04g44060,
LOC_Os08g35700, LOC_Os06g24910, LOC_Os06g29900, LOC_Os03g50810, LOC_Os04g42430, LOC_Os05g10310, LOC_Os04g14790, LOC_Os01g71230, LOC_Os04g21360, LOC_Os05g07250, LOC_Os01g56730, LOC_Os04g28040, LOC_Os03g17200, LOC_Os02g14890, LOC_Os03g06820, LOC_Os01g45290, LOC_Os01g06000, LOC_Os07g38750, LOC_Os07g36820, LOC_Os03g04150, LOC_Os11g28590, LOC_Os01g37510, LOC_Os09g35640, LOC_Os12g36710, LOC_Os09g26554,
LOC_Os07g05800, LOC_Os04g48600, LOC_Os10g43060, LOC_Os01g19420, LOC_Os05g10820, LOC_Os04g57804, LOC_Os04g46270, LOC_Os07g04550, LOC_Os01g41920, LOC_Os10g31240, LOC_Os01g41900, LOC_Os03g08710, LOC_Os09g09030, LOC_Os01g29210, LOC_Os05g06910, LOC_Os05g38270, LOC_Os06g35510, LOC_Os04g03250, LOC_Os01g60150, LOC_Os10g20720, LOC_Os04g54940, LOC_Os07g38190, LOC_Os11g10530, LOC_Os09g02710, LOC_Os02g01850,
LOC_Os01g09020, LOC_Os03g18830, LOC_Os07g45490, LOC_Os12g34830, LOC_Os03g56300, LOC_Os12g30990, LOC_Os04g09330, LOC_Os06g16210, LOC_Os06g31240, LOC_Os11g05350, LOC_Os11g04470, LOC_Os06g29100, LOC_Os11g35410, LOC_Os07g26450, LOC_Os10g22380, LOC_Os12g02660, LOC_Os01g06540, LOC_Os07g26780, LOC_Os02g29150, LOC_Os01g16510, LOC_Os02g39060, LOC_Os04g56900, LOC_Os11g43600, LOC_Os01g26090, LOC_Os09g16610,
LOC_Os04g20270, LOC_Os12g39990, LOC_Os07g42770, LOC_Os01g14932, LOC_Os04g48500, LOC_Os03g47260, LOC_Os04g57490, LOC_Os11g37290, LOC_Os01g55620, LOC_Os06g45800, LOC_Os05g14770, LOC_Os09g20890, LOC_Os05g16030, LOC_Os05g11240, LOC_Os09g03580, LOC_Os01g05450, LOC_Os04g17280, LOC_Os12g16320, LOC_Os11g33134, LOC_Os02g19180, LOC_Os03g13640, LOC_Os04g48170, LOC_Os11g36440, LOC_Os01g54784, LOC_Os09g07570,
LOC_Os01g54540, LOC_Os07g07950, LOC_Os12g17010, LOC_Os08g06230, LOC_Os07g30494, LOC_Os06g17920, LOC_Os12g15250, LOC_Os03g12300, LOC_Os11g34810, LOC_Os01g65260, LOC_Os06g47830, LOC_Os06g29190, LOC_Os02g02920, LOC_Os10g11600, LOC_Os04g58400, LOC_Os01g74630, LOC_Os05g48620, LOC_Os12g13540, LOC_Os11g22760, LOC_Os10g28460, LOC_Os08g25830, LOC_Os05g43130, LOC_Os07g43450, LOC_Os03g39720, LOC_Os08g40615,
LOC_Os09g08730, LOC_Os09g39390, LOC_Os12g10770, LOC_Os07g26290, LOC_Os11g01890, LOC_Os03g17850, LOC_Os01g09500, LOC_Os12g31800, LOC_Os06g16040, LOC_Os06g15620, LOC_Os01g41700, LOC_Os10g06330, LOC_Os12g27335, LOC_Os02g28640, LOC_Os05g23200, LOC_Os08g28300, LOC_Os08g44040, LOC_Os12g37400, LOC_Os12g14000, LOC_Os02g54140, LOC_Os12g03670, LOC_Os12g33790, LOC_Os11g38880, LOC_Os01g44110, LOC_Os10g22394,
LOC_Os06g48560, LOC_Os03g56990, LOC_Os06g17580, LOC_Os08g30850, LOC_Os01g23480, LOC_Os04g03240, LOC_Os10g35580, LOC_Os08g05780, LOC_Os07g36400, LOC_Os03g62700, LOC_Os04g22420, LOC_Os03g27750, LOC_Os07g37300, LOC_Os08g29310, LOC_Os12g05180, LOC_Os05g08980, LOC_Os02g02590, LOC_Os04g56280, LOC_Os07g49290, LOC_Os05g27940, LOC_Os10g21380, LOC_Os11g11030, LOC_Os06g45220, LOC_Os02g18710, LOC_Os08g29150,
LOC_Os03g21440, LOC_Os06g49170, LOC_Os03g25940, LOC_Os01g45940, LOC_Os07g03070, LOC_Os08g28660, LOC_Os11g34980, LOC_Os01g55660, LOC_Os10g33710, LOC_Os11g32440, LOC_Os01g43851, LOC_Os12g10700, LOC_Os01g67560, LOC_Os08g19105, LOC_Os10g09990, LOC_Os11g27470, LOC_Os06g46060, LOC_Os10g20235, LOC_Os11g31660, LOC_Os02g46760, LOC_Os07g48300, LOC_Os04g14250, LOC_Os07g26390, LOC_Os10g05200, LOC_Os11g36760,
LOC_Os09g19800, LOC_Os12g39650, LOC_Os07g45260, LOC_Os08g23580, LOC_Os04g31130, LOC_Os10g11110, LOC_Os06g36710, LOC_Os12g27530, LOC_Os02g46130, LOC_Os10g01150, LOC_Os03g53140, LOC_Os06g44150, LOC_Os04g44660, LOC_Os03g39740, LOC_Os10g06390, LOC_Os07g26350, LOC_Os07g25540, LOC_Os06g35950, LOC_Os05g35580, LOC_Os10g07460, LOC_Os01g61020, LOC_Os03g21050, LOC_Os02g26100, LOC_Os02g40720, LOC_Os05g02640,
LOC_Os04g30000, LOC_Os01g70370, LOC_Os03g15610, LOC_Os04g54380, LOC_Os07g10130, LOC_Os02g04290, LOC_Os04g09800, LOC_Os12g23670, LOC_Os11g33200, LOC_Os03g40700, LOC_Os03g13750, LOC_Os10g09130, LOC_Os12g05750, LOC_Os12g40530, LOC_Os04g31530, LOC_Os05g41700, LOC_Os04g50040, LOC_Os03g11170, LOC_Os02g31922, LOC_Os02g32180, LOC_Os08g44080, LOC_Os09g15560, LOC_Os05g04110, LOC_Os01g03900, LOC_Os02g32040,
LOC_Os12g04660, LOC_Os11g06850, LOC_Os11g30320, LOC_Os05g51640, LOC_Os01g37900, LOC_Os01g03030, LOC_Os10g29950, LOC_Os08g17060, LOC_Os04g56440, LOC_Os05g39590, LOC_Os02g28920, LOC_Os12g11270, LOC_Os05g22830, LOC_Os08g20359, LOC_Os06g40110, LOC_Os10g37680, LOC_Os01g59440, LOC_Os09g34214, LOC_Os02g28590, LOC_Os12g06570, LOC_Os02g21050, LOC_Os02g26150, LOC_Os09g23440, LOC_Os05g40890, LOC_Os01g41600,
LOC_Os03g61540, LOC_Os02g04520, LOC_Os11g09830, LOC_Os03g10410, LOC_Os11g38870, LOC_Os07g46700, LOC_Os12g19230, LOC_Os10g36320, LOC_Os06g22180, LOC_Os12g16760, LOC_Os04g53612, LOC_Os04g50790, LOC_Os10g35160, LOC_Os05g08890, LOC_Os01g46270, LOC_Os06g15995, LOC_Os02g38830, LOC_Os11g27480, LOC_Os01g61410, LOC_Os08g04120, LOC_Os01g23640, LOC_Os11g19850, LOC_Os06g20060, LOC_Os12g27480, LOC_Os07g14370,
LOC_Os02g31910, LOC_Os03g40090, LOC_Os07g46600, LOC_Os07g48840, LOC_Os04g58770, LOC_Os06g47570, LOC_Os01g07680, LOC_Os05g48410, LOC_Os03g57530, LOC_Os01g50230, LOC_Os12g34270, LOC_Os07g09630, LOC_Os11g07070, LOC_Os02g04490, LOC_Os06g31470, LOC_Os05g50440, LOC_Os02g10090, LOC_Os07g04510, LOC_Os02g03530, LOC_Os11g04920, LOC_Os02g32380, LOC_Os07g09480, LOC_Os01g42960, LOC_Os10g40920, LOC_Os07g41680,
LOC_Os12g23990, LOC_Os07g17460, LOC_Os07g20710, LOC_Os11g31120, LOC_Os07g05890, LOC_Os06g05490, LOC_Os05g07290, LOC_Os03g19375, LOC_Os12g26370, LOC_Os11g03180, LOC_Os07g31690, LOC_Os03g61019, LOC_Os01g18730, LOC_Os06g05980, LOC_Os03g06800, LOC_Os01g14270, LOC_Os06g17460, LOC_Os11g41130, LOC_Os06g10900, LOC_Os07g40110, LOC_Os10g20120, LOC_Os11g40400, LOC_Os09g37446, LOC_Os08g04490, LOC_Os03g25170,
LOC_Os06g01160, LOC_Os10g39740, LOC_Os05g06390, LOC_Os02g01080, LOC_Os06g45660, LOC_Os02g14170, LOC_Os03g62210, LOC_Os03g60900, LOC_Os07g26990, LOC_Os08g16740, LOC_Os05g10754, LOC_Os10g38820, LOC_Os02g12490, LOC_Os03g31310, LOC_Os08g31600, LOC_Os11g35830, LOC_Os12g43730, LOC_Os01g64130, LOC_Os12g05290, LOC_Os06g12400, LOC_Os05g28910, LOC_Os04g46260, LOC_Os03g25314, LOC_Os08g27050, LOC_Os02g44000,
LOC_Os06g13680, LOC_Os05g32270, LOC_Os09g36300, LOC_Os10g05530, LOC_Os09g01320, LOC_Os03g58510, LOC_Os10g05450, LOC_Os01g01960, LOC_Os06g44380, LOC_Os06g27610, LOC_Os05g03490, LOC_Os07g23440, LOC_Os01g27080, LOC_Os05g26580, LOC_Os02g35750, LOC_Os12g34874, LOC_Os11g41140, LOC_Os11g36660, LOC_Os10g39190, LOC_Os09g28270, LOC_Os05g01430, LOC_Os05g49660, LOC_Os01g13810, LOC_Os10g29310, LOC_Os11g07900,
LOC_Os03g13770, LOC_Os06g33600, LOC_Os02g12120, LOC_Os09g26740, LOC_Os04g36640, LOC_Os03g24070, LOC_Os06g40570, LOC_Os12g43330, LOC_Os12g05380, LOC_Os04g54560, LOC_Os11g11270, LOC_Os03g62260, LOC_Os06g48220, LOC_Os12g07400, LOC_Os03g49930, LOC_Os01g12310, LOC_Os01g57410, LOC_Os01g56700, LOC_Os10g10650, LOC_Os03g27850, LOC_Os03g05100, LOC_Os02g48660, ChrUn.fgenesh.gene.13, LOC_Os01g15660, LOC_Os01g01580,
LOC_Os08g39880, LOC_Os06g37640, LOC_Os06g02820, LOC_Os03g30250, LOC_Os08g30290, LOC_Os09g28940, LOC_Os11g46900, LOC_Os10g30020, LOC_Os01g22190, LOC_Os04g09520, LOC_Os01g15320, LOC_Os02g09080, LOC_Os10g41450, LOC_Os07g36520, LOC_Os01g43670, LOC_Os06g45670, LOC_Os01g42320, LOC_Os06g40090, LOC_Os12g38400, LOC_Os01g09830, ChrSy.fgenesh.gene.69, LOC_Os01g36970, LOC_Os11g36740, LOC_Os11g02320, LOC_Os12g17350,
LOC_Os04g31540, LOC_Os04g22700, LOC_Os08g01514, LOC_Os11g27840, LOC_Os06g17260, LOC_Os04g38042, LOC_Os09g14820, LOC_Os10g27330, LOC_Os03g30890, LOC_Os04g34340, LOC_Os08g36270, LOC_Os05g12720, LOC_Os11g18430, LOC_Os01g56235, LOC_Os04g34440, LOC_Os03g18470, LOC_Os11g37990, LOC_Os09g12270, LOC_Os02g01660, LOC_Os10g21040, LOC_Os11g38830, LOC_Os01g13340, LOC_Os05g10590, LOC_Os02g19080, LOC_Os12g01430,
LOC_Os05g30820, LOC_Os08g08655, LOC_Os03g40110, LOC_Os11g43920, LOC_Os01g38280, LOC_Os04g20990, LOC_Os07g04500, LOC_Os06g44190, LOC_Os09g24760, LOC_Os05g20910, LOC_Os11g04060, LOC_Os03g11030, LOC_Os04g38070, LOC_Os03g52750, LOC_Os01g05289, LOC_Os08g35850, LOC_Os05g14310, LOC_Os02g45390, LOC_Os03g55940, LOC_Os09g27180, LOC_Os08g11760, LOC_Os10g10080, LOC_Os11g05340, LOC_Os03g02310, LOC_Os02g21170,
LOC_Os01g02480, LOC_Os08g13400, LOC_Os06g41410, LOC_Os11g01520, LOC_Os03g54084, LOC_Os05g35720, LOC_Os02g42920, LOC_Os05g02110, LOC_Os10g42230, LOC_Os04g25290, LOC_Os02g43210, LOC_Os12g38500, LOC_Os01g31950, LOC_Os09g35970, LOC_Os09g13530, LOC_Os09g07560, LOC_Os11g28360, LOC_Os04g18230, LOC_Os06g30910, LOC_Os06g44880, LOC_Os01g25080, LOC_Os11g02680, LOC_Os10g07618, LOC_Os02g37610, LOC_Os08g07640,
LOC_Os03g01430, LOC_Os04g40500, LOC_Os10g38770, LOC_Os09g39850, LOC_Os03g03190, LOC_Os06g48040, LOC_Os07g26840, LOC_Os02g30920, LOC_Os11g14410, LOC_Os07g21990, LOC_Os07g27780, LOC_Os07g06790, LOC_Os12g35890, LOC_Os07g35030, LOC_Os01g19860, LOC_Os04g43790, LOC_Os04g27600, LOC_Os04g38480, LOC_Os02g25150, LOC_Os12g05580, LOC_Os01g40640, LOC_Os07g02910, LOC_Os02g12850, LOC_Os08g14640, LOC_Os05g10360,
LOC_Os08g10790, LOC_Os03g48560, LOC_Os10g29120, LOC_Os07g25790, LOC_Os05g05800, LOC_Os01g08590, LOC_Os12g32440, LOC_Os08g14560, LOC_Os07g07500, LOC_Os12g22020, LOC_Os09g32274, LOC_Os01g17279, LOC_Os07g05580, LOC_Os03g31240, LOC_Os12g31670, LOC_Os07g23680, LOC_Os04g34230, LOC_Os02g44136, LOC_Os07g24870, LOC_Os03g31290, LOC_Os08g38750, LOC_Os03g07810, LOC_Os01g06410, LOC_Os07g37840, LOC_Os07g05320,
LOC_Os12g41400, LOC_Os04g04300, LOC_Os06g17250, LOC_Os02g49810, LOC_Os06g02350, LOC_Os11g15570, LOC_Os02g48950, LOC_Os11g22290, LOC_Os04g52770, LOC_Os04g42580, LOC_Os05g36970, LOC_Os01g64090, LOC_Os03g36380, LOC_Os02g12960, LOC_Os09g21110, LOC_Os07g10120, LOC_Os12g32970, LOC_Os04g53950, LOC_Os12g37480, LOC_Os03g16440, LOC_Os04g40250, LOC_Os05g38890, LOC_Os04g44780, LOC_Os05g18730, LOC_Os03g44240,
LOC_Os08g32900, LOC_Os12g26480, LOC_Os03g33770, LOC_Os08g25090, LOC_Os09g04410, LOC_Os06g05260, LOC_Os08g11310, LOC_Os08g27824, LOC_Os03g08130, LOC_Os01g62670, LOC_Os10g24240, LOC_Os08g08740, LOC_Os12g18250, LOC_Os06g35490, LOC_Os08g01859, LOC_Os09g02580, LOC_Os11g08410, LOC_Os03g29830, LOC_Os03g19630, LOC_Os06g36030, LOC_Os05g50900, LOC_Os08g15050, LOC_Os10g27370, LOC_Os02g58800, LOC_Os03g57870,
LOC_Os05g24980, LOC_Os03g18500, LOC_Os02g17380, LOC_Os05g38219, LOC_Os02g36360, LOC_Os02g37010, LOC_Os12g38310, LOC_Os09g29800, LOC_Os03g13960, LOC_Os12g38730, LOC_Os02g26850, LOC_Os05g45270, LOC_Os07g27390, LOC_Os02g57900, LOC_Os02g19860, LOC_Os11g46930, LOC_Os03g07000, LOC_Os01g12304, LOC_Os01g13320, LOC_Os03g02150, LOC_Os09g32620, LOC_Os12g03830, LOC_Os05g04510, LOC_Os01g55300, LOC_Os04g33230,
LOC_Os11g39960, LOC_Os01g42990, LOC_Os01g37260, LOC_Os11g19520, LOC_Os04g55980, LOC_Os03g06830, LOC_Os07g14640, LOC_Os05g18200, LOC_Os10g37700, LOC_Os09g08660, LOC_Os07g35860, LOC_Os10g07544, LOC_Os07g23140, LOC_Os08g34160, LOC_Os01g72090, LOC_Os02g30570, LOC_Os09g37580, LOC_Os02g45920, LOC_Os11g47130, LOC_Os01g49780, LOC_Os06g10280, LOC_Os08g28750, LOC_Os07g43510, LOC_Os01g58980, LOC_Os11g07330,
LOC_Os02g52480, LOC_Os01g59080, LOC_Os01g40000, LOC_Os08g13710, LOC_Os08g07850, LOC_Os07g11710, LOC_Os01g58880, LOC_Os05g24940, LOC_Os04g38270, LOC_Os02g57990, LOC_Os03g05490, LOC_Os04g08815, LOC_Os08g14190, LOC_Os07g25580, LOC_Os07g01930, LOC_Os06g44230, LOC_Os05g30710, LOC_Os03g22790, LOC_Os05g17650, LOC_Os02g15130, LOC_Os12g18670, LOC_Os09g15250, LOC_Os05g20050, LOC_Os12g31470, LOC_Os04g05370,
LOC_Os08g41920, LOC_Os02g48160, LOC_Os12g38650, LOC_Os03g06990, LOC_Os02g36430, LOC_Os11g41550, LOC_Os02g53430, LOC_Os10g24850, LOC_Os01g21350, LOC_Os05g29829, LOC_Os02g18064, LOC_Os04g44710, LOC_Os04g29610, LOC_Os04g53690, LOC_Os02g01160, LOC_Os03g27340, LOC_Os05g06650, LOC_Os11g24590, LOC_Os07g26570, LOC_Os05g03620, LOC_Os09g08690, LOC_Os03g57280, LOC_Os12g40710, LOC_Os06g20410, LOC_Os06g10800,
LOC_Os11g44980, LOC_Os05g30454, LOC_Os11g02510, LOC_Os02g30450, LOC_Os01g34260, LOC_Os09g02680, LOC_Os01g16210, LOC_Os05g47890, LOC_Os10g08930, LOC_Os08g08860, LOC_Os01g70050, LOC_Os11g43910, LOC_Os02g56360, LOC_Os10g26150, LOC_Os10g28840, LOC_Os10g26859, LOC_Os12g34300, LOC_Os12g39750, LOC_Os03g25190, LOC_Os10g19150, LOC_Os05g38290, LOC_Os08g35060, LOC_Os03g61480, LOC_Os02g16630, LOC_Os05g11660,
LOC_Os02g52420, LOC_Os02g17520, LOC_Os02g43310, LOC_Os07g37080, LOC_Os07g15560, LOC_Os04g35700, wsl3, LOC_Os06g44460, LOC_Os04g41020, LOC_Os12g33010, LOC_Os07g36320, LOC_Os05g41960, LOC_Os02g37880, LOC_Os01g07160, LOC_Os10g42730, LOC_Os11g13500, LOC_Os04g24180, LOC_Os03g44550, LOC_Os02g44599, LOC_Os12g16790, LOC_Os05g48540, LOC_Os10g08570, LOC_Os11g42860, LOC_Os07g29180, LOC_Os12g16480,
LOC_Os03g05460, LOC_Os03g08260, LOC_Os03g53890, LOC_Os03g51020, LOC_Os12g15510, LOC_Os04g37430, LOC_Os06g13890, LOC_Os04g34640, LOC_Os03g02890, LOC_Os08g44290, LOC_Os02g01280, LOC_Os10g10175, LOC_Os02g06880, LOC_Os02g10750, LOC_Os06g08520, LOC_Os12g14860, LOC_Os12g05810, LOC_Os05g05570, LOC_Os07g41840, LOC_Os04g59100, LOC_Os03g44810, LOC_Os03g21310, LOC_Os03g61340, LOC_Os07g11100, LOC_Os03g07910,
LOC_Os03g53660, LOC_Os03g59020, LOC_Os07g22000, LOC_Os09g15620, LOC_Os12g29300, LOC_Os03g27070, LOC_Os01g10280, LOC_Os12g04630, LOC_Os01g13590, LOC_Os08g36700, LOC_Os07g25310, LOC_Os08g37750, LOC_Os04g56050, LOC_Os01g34090, LOC_Os01g52060, LOC_Os04g09550, LOC_Os01g27050, LOC_Os02g05420, LOC_Os04g11660, LOC_Os04g24165, LOC_Os02g52790, LOC_Os05g23440, LOC_Os07g40840, LOC_Os04g01990, LOC_Os01g54240,
LOC_Os03g02720, LOC_Os10g41510, LOC_Os11g25140, LOC_Os03g02730, LOC_Os09g27410, LOC_Os01g61430, LOC_Os11g26630, LOC_Os05g44260, LOC_Os02g35710, LOC_Os03g17380, LOC_Os01g13270, LOC_Os12g13730, LOC_Os02g05880, LOC_Os12g09470, LOC_Os09g06310, LOC_Os01g58754, LOC_Os06g46880, LOC_Os01g06360, LOC_Os10g02340, LOC_Os05g45580, LOC_Os01g06350, LOC_Os03g10060, LOC_Os02g03260, LOC_Os12g24480, LOC_Os10g32820,
LOC_Os08g22284, LOC_Os11g14990, LOC_Os04g37940, LOC_Os02g41650, LOC_Os04g07690, LOC_Os08g36810, LOC_Os01g24070, LOC_Os03g10180, LOC_Os02g23950, LOC_Os06g06780, LOC_Os01g41790, LOC_Os10g34770, LOC_Os03g28040, LOC_Os09g10120, LOC_Os12g15540, LOC_Os07g33380, LOC_Os09g06900, LOC_Os01g17250, LOC_Os08g31550, LOC_Os07g10720, LOC_Os03g43470, LOC_Os12g25120, LOC_Os07g32440, LOC_Os01g73790, LOC_Os02g43519,
LOC_Os10g41150, LOC_Os08g39050, LOC_Os02g21280, LOC_Os11g47850, LOC_Os03g38890, LOC_Os06g07905, LOC_Os06g24500, LOC_Os06g06740, LOC_Os06g38660, LOC_Os05g32710, LOC_Os04g37660, LOC_Os03g43020, LOC_Os08g32110, LOC_Os12g41740, NAP1;2, LOC_Os01g06550, LOC_Os07g22240, LOC_Os04g38500, LOC_Os04g55700, LOC_Os08g13390, LOC_Os04g58040, LOC_Os01g18470, LOC_Os02g20729, LOC_Os02g47200, LOC_Os06g50610,
LOC_Os07g39114, LOC_Os08g28870, LOC_Os11g40960, LOC_Os11g04200, LOC_Os11g25420, LOC_Os02g35820, LOC_Os08g21370, LOC_Os08g33890, LOC_Os10g29040, LOC_Os07g04490, LOC_Os05g50180, LOC_Os05g31690, LOC_Os12g15300, LOC_Os05g45779, LOC_Os09g35940, LOC_Os12g29500, LOC_Os10g42090, LOC_Os07g39470, LOC_Os09g15550, LOC_Os06g01810, LOC_Os07g01650, LOC_Os04g38060, LOC_Os12g41320, LOC_Os10g12300, LOC_Os09g07780,
LOC_Os07g13780, LOC_Os09g11230, LOC_Os06g48534, LOC_Os07g33954, LOC_Os08g22560, LOC_Os05g02920, LOC_Os10g37280, LOC_Os03g31230, LOC_Os05g16220, LOC_Os07g35990, LOC_Os01g46554, LOC_Os01g72220, LOC_Os07g48320, LOC_Os02g19840, LOC_Os11g19140, LOC_Os03g61730, LOC_Os08g03030, LOC_Os05g22880, LOC_Os08g08790, LOC_Os03g11270, LOC_Os01g36390, LOC_Os08g23654, LOC_Os04g03680, LOC_Os01g67350, LOC_Os08g09370,
LOC_Os02g43070, LOC_Os09g20870, LOC_Os05g03820, LOC_Os03g05225, LOC_Os02g16400, LOC_Os07g39290, LOC_Os07g12300, LOC_Os02g47890, LOC_Os11g32810, LOC_Os01g17402, LOC_Os01g04860, LOC_Os05g05320, LOC_Os02g28040, LOC_Os08g41810, LOC_Os02g26790, LOC_Os07g20260, LOC_Os02g03110, LOC_Os06g30140, LOC_Os02g03310, LOC_Os01g49350, LOC_Os11g48100, LOC_Os05g37360, LOC_Os03g09870, LOC_Os11g37190, LOC_Os08g11550,
LOC_Os03g61400, LOC_Os11g15020, LOC_Os06g07887, LOC_Os12g04400, LOC_Os12g30320, LOC_Os09g14400, LOC_Os01g67530, LOC_Os02g08040, LOC_Os05g23450, LOC_Os09g05040, LOC_Os09g15970, LOC_Os11g07540, LOC_Os08g11060, LOC_Os11g36900, LOC_Os06g40600, LOC_Os10g07280, LOC_Os05g02410, LOC_Os04g59570, LOC_Os01g06340, LOC_Os01g53870, LOC_Os03g15033, LOC_Os11g30552, LOC_Os06g31740, LOC_Os06g13110, LOC_Os05g16664,
LOC_Os08g34640, LOC_Os03g26100, LOC_Os08g06840, LOC_Os04g28260, LOC_Os04g51320, LOC_Os08g06270, LOC_Os03g02540, LOC_Os10g10214, LOC_Os08g06830, LOC_Os11g14020, LOC_Os02g06770, LOC_Os02g01190, LOC_Os01g48220, LOC_Os01g34610, LOC_Os02g25920, LOC_Os04g58720, LOC_Os03g64150, LOC_Os04g06280, LOC_Os11g06690, LOC_Os07g43060, LOC_Os03g57170, LOC_Os09g24690, LOC_Os01g21850, LOC_Os04g59400, LOC_Os06g40720,
LOC_Os07g13700, LOC_Os09g38060, LOC_Os09g27200, LOC_Os01g18670, LOC_Os06g08290, LOC_Os01g43860, LOC_Os03g29960, LOC_Os01g70690, LOC_Os07g47370, LOC_Os01g27280, LOC_Os02g34220, LOC_Os10g41770, LOC_Os12g13620, LOC_Os11g39360, LOC_Os06g45880, LOC_Os01g24690, LOC_Os02g02520, LOC_Os08g23730, LOC_Os11g17290, LOC_Os11g16760, LOC_Os05g05830, LOC_Os12g04270, LOC_Os02g09580, LOC_Os12g09290, LOC_Os12g02940,
LOC_Os09g14160, LOC_Os01g07050, LOC_Os09g12560, LOC_Os01g53294, LOC_Os08g27500, LOC_Os08g04580, LOC_Os08g03550, LOC_Os06g28870, LOC_Os05g33670, LOC_Os04g43800, LOC_Os01g32170, LOC_Os02g33020, LOC_Os03g61840, LOC_Os02g27920, LOC_Os09g19520, LOC_Os09g15320, LOC_Os08g13240, LOC_Os10g39590, LOC_Os09g04380, LOC_Os10g42280, LOC_Os08g33400, LOC_Os11g41160, LOC_Os09g09220, LOC_Os03g12920, LOC_Os04g52850,
LOC_Os04g16870, LOC_Os01g72340, LOC_Os08g41240, LOC_Os01g10230, LOC_Os06g06700, LOC_Os05g28390, LOC_Os11g11070, LOC_Os12g22660, LOC_Os01g09130, LOC_Os02g47140, LOC_Os08g20492, LOC_Os02g35950, LOC_Os04g14890, LOC_Os06g39670, LOC_Os10g35720, LOC_Os12g07800, LOC_Os03g52280, LOC_Os04g44760, LOC_Os05g20090, LOC_Os04g32310, LOC_Os05g07850, LOC_Os05g35370, LOC_Os02g03340, LOC_Os05g28860, LOC_Os04g22760,
LOC_Os08g29740, LOC_Os03g22610, LOC_Os11g03690, LOC_Os02g06700, LOC_Os10g42270, LOC_Os11g04490, LOC_Os11g34460, LOC_Os09g31434, LOC_Os10g22810, LOC_Os07g24710, LOC_Os10g22440, LOC_Os11g06070, LOC_Os10g31910, LOC_Os04g39610, LOC_Os07g02070, LOC_Os06g21080, LOC_Os01g24790, LOC_Os03g46200, LOC_Os08g24140, LOC_Os03g63660, LOC_Os10g12640, LOC_Os06g25360, LOC_Os07g44800, LOC_Os12g34790, LOC_Os10g10870,
LOC_Os08g13000, LOC_Os03g14710, LOC_Os02g57340, LOC_Os06g31880, LOC_Os02g05780, LOC_Os01g28490, LOC_Os08g08205, LOC_Os04g42560, LOC_Os08g31450, LOC_Os01g74550, LOC_Os11g39460, LOC_Os02g03540, LOC_Os10g12380, LOC_Os10g27340, LOC_Os02g52060, LOC_Os09g31300, LOC_Os03g25500, LOC_Os07g48210, LOC_Os03g21340, LOC_Os05g03070, LOC_Os07g15540, LOC_Os03g50620, LOC_Os08g41110, LOC_Os03g46490, LOC_Os01g48190,
LOC_Os01g62210, LOC_Os10g29660, LOC_Os09g30360, LOC_Os07g17950, LOC_Os04g49610, LOC_Os01g18150, LOC_Os06g46540, LOC_Os01g13200, LOC_Os10g30680, LOC_Os07g16380, LOC_Os03g25920, LOC_Os01g41290, LOC_Os10g36110, LOC_Os01g60670, LOC_Os02g41850, LOC_Os06g09290, LOC_Os06g35160, LOC_Os10g41090, LOC_Os03g44560, LOC_Os08g25710, LOC_Os01g48400, LOC_Os01g22100, LOC_Os06g30620, LOC_Os12g05960, LOC_Os04g49880,
LOC_Os08g11650, LOC_Os12g43060, LOC_Os03g30610, LOC_Os12g22330, LOC_Os05g22790, LOC_Os01g13100, LOC_Os02g30070, LOC_Os08g29950, LOC_Os08g33730, LOC_Os11g40249, LOC_Os03g05806, LOC_Os10g30951, LOC_Os02g37450, LOC_Os03g15280, LOC_Os02g36130, LOC_Os02g41740, LOC_Os11g05200, LOC_Os02g55140, LOC_Os01g65500, LOC_Os12g42960, LOC_Os09g39550, LOC_Os05g06540, LOC_Os10g40090, LOC_Os06g23820, LOC_Os02g31020,
LOC_Os08g31860, LOC_Os08g13780, LOC_Os07g11550, LOC_Os02g11700, LOC_Os03g10530, LOC_Os07g01690, LOC_Os03g21520, LOC_Os05g38130, LOC_Os07g37430, LOC_Os03g09290, LOC_Os02g05770, LOC_Os10g26540, LOC_Os02g05199, LOC_Os09g02080, LOC_Os11g03760, LOC_Os12g31380, LOC_Os09g09460, LOC_Os04g50990, LOC_Os02g16160, LOC_Os04g54270, LOC_Os02g44690, LOC_Os01g49330, LOC_Os11g22130, LOC_Os05g15820, LOC_Os02g31090,
LOC_Os05g24080, LOC_Os11g37490, LOC_Os09g17690, LOC_Os03g12610, LOC_Os02g42930, LOC_Os02g09910, LOC_Os04g28330, LOC_Os03g17450, LOC_Os06g35900, LOC_Os08g19660, LOC_Os01g32964, LOC_Os04g33830, LOC_Os09g07120, LOC_Os10g08840, LOC_Os03g42770, LOC_Os04g39310, LOC_Os07g12260, LOC_Os03g11770, LOC_Os12g05660, LOC_Os01g04730, LOC_Os05g18070, LOC_Os08g44330, LOC_Os01g16340, LOC_Os11g36580, LOC_Os04g38540,
LOC_Os02g14370, LOC_Os12g38000, LOC_Os01g07490, LOC_Os04g10340, LOC_Os01g14890, LOC_Os03g44670, LOC_Os03g53845, LOC_Os02g48390, LOC_Os07g22840, LOC_Os09g29170, LOC_Os01g29550, LOC_Os05g37110, LOC_Os02g26520, LOC_Os03g14840, LOC_Os07g04160, LOC_Os12g38990, LOC_Os01g12190, LOC_Os04g33280, LOC_Os02g06250, LOC_Os09g31462, LOC_Os09g35920, LOC_Os11g24800, LOC_Os01g53450, LOC_Os02g10380, LOC_Os02g25800,
LOC_Os04g31840, LOC_Os05g14660, LOC_Os03g46870, LOC_Os10g10550, LOC_Os07g07194, LOC_Os04g31270, LOC_Os01g22000, LOC_Os09g04500, LOC_Os01g23130, LOC_Os02g05050, LOC_Os07g18710, LOC_Os01g66480, LOC_Os02g47120, LOC_Os06g36360, LOC_Os05g04960, LOC_Os01g04320, LOC_Os11g34230, LOC_Os03g63740, LOC_Os09g14540, LOC_Os01g61970, LOC_Os04g13580, LOC_Os04g34150, LOC_Os01g37610, LOC_Os07g39490, LOC_Os07g31270,
LOC_Os07g12700, LOC_Os01g22309, LOC_Os06g07110, LOC_Os01g67720, LOC_Os12g31490, LOC_Os11g07410, LOC_Os06g18160, LOC_Os03g06340, LOC_Os03g42860, LOC_Os05g50650, LOC_Os07g46890, LOC_Os09g15389, LOC_Os09g15530, LOC_Os03g58920, LOC_Os08g04110, LOC_Os10g14230, LOC_Os10g19210, LOC_Os02g32030, LOC_Os08g31740, LOC_Os04g21840, LOC_Os08g07050, LOC_Os01g35880, LOC_Os02g17870, LOC_Os12g15410, LOC_Os01g67770,
LOC_Os12g04860, LOC_Os02g39140, LOC_Os10g02020, LOC_Os10g21550, LOC_Os03g53440, LOC_Os03g61960, LOC_Os06g14300, LOC_Os05g44020, LOC_Os02g30540, LOC_Os02g15750, LOC_Os08g27676, LOC_Os01g44370, LOC_Os04g56646, LOC_Os04g39070, LOC_Os01g73810, LOC_Os01g41550, LOC_Os03g15590, LOC_Os02g02950, LOC_Os04g56220, LOC_Os01g41340, LOC_Os04g24290, LOC_Os12g13174, LOC_Os08g41600, LOC_Os03g20150, LOC_Os01g56969,
LOC_Os10g41270, LOC_Os07g25680, LOC_Os03g07234, LOC_Os09g39630, LOC_Os01g54750, LOC_Os07g24230, LOC_Os04g32930, LOC_Os08g30230, LOC_Os07g45920, LOC_Os10g28130, LOC_Os05g11030, LOC_Os02g42310, LOC_Os10g19919, LOC_Os08g01650, LOC_Os06g50770, LOC_Os08g04170, LOC_Os08g45130, LOC_Os02g12950, LOC_Os10g29100, LOC_Os07g33460, LOC_Os08g35240, LOC_Os08g28180, LOC_Os07g02240, LOC_Os04g28270, LOC_Os12g18100

Regulon: LOC_Os02g55380 targets
